# RNA biosynthesis > transcriptional regulation > transcription factor (NAC)

Organism: Physcomitrium patens
Source: MapMan bin assignment (PLAZA 5.0)

Genes assigned to this bin (34):
LOC112283803, LOC112283790, LOC112293296, LOC112276000, Pp3c7_6590, Pp3c19_1580, LOC112281059, LOC112273276, LOC112283365, LOC112279356, LOC112293810, Pp3c2_32530, LOC112290239, LOC112278384, Pp3c5_630, LOC112278385, LOC112282608, LOC112279431, LOC112285684, LOC112277773, LOC112279678, Pp3c4_29470, LOC112276325, LOC112290558, LOC112280343,
Pp3c27_7510, LOC112275234, LOC112282409, LOC112293686, LOC112290665, LOC112289742, LOC112289241, LOC112281281, LOC112277795

Identifier: 15.5.17
Parent bin: RNA biosynthesis > transcriptional regulation
